343874.12 (emmamglass/ProbioticsAndWomensHealth): Reactions with no subsystem
Organism: Empedobacter falsenii
98 reactions and 142 genes.
Gene identifiers with a prefix, such as efal:FH779_10760, appear to be sequence matches in KEGG and can belong to other species.

1. Purine-Nucleoside:Phosphate Ribosyltransferase (rxn01684_c), EC 2.4.2.1
   Purine + Ribose 1-phosphate => Phosphate + Nebularine  (cytosol)
   Genes: efal:FH779_10760

2. Dihydrolipoamide Dehydrogenase (rxn38078_c), EC 1.8.1.4
   Dihydrolipoamide + NAD <=> Lipoamide + NADH + H+  (cytosol)
   Genes: efal:FH779_07935 or efal:FH779_10005 or efal:FH779_05795 or efal:FH779_05780

3. 3-Methyl-2-Oxobutanoate:Lipoamide Oxidoreductase(Decarboxylating And Acceptor-2-Methylpropanoylating) (rxn30541_c), EC 1.2.4.4
   H+ + 3-Methyl-2-oxobutanoate + Lipoamide => S-(2-Methylpropionyl)-dihydrolipoamide + CO2  (cytosol)
   Genes: efal:FH779_08175 or rar:RIA_1891 or sta:STHERM_c19760 or vbs:EGM51_15505

4. 2-oxoisovalerate dehydrogenase, putative / 3-methyl-2-oxobutanoate dehydrogenase, putative / branched-chain alpha-keto acid dehydrogenase E1 alpha subunit, putative (rxn31250_c), EC 1.2.4.4
   2-Oxo-3-methylvalerate + H+ + Lipoamide <=> S-(2-Methylbutanoyl)-dihydrolipoamide + CO2  (cytosol)
   Genes: efal:FH779_08175 or rar:RIA_1891 or sta:STHERM_c19760 or vbs:EGM51_15505

5. PYRUVATEDECARB-RXN (rxn38276_c), EC 1.2.4.1
   Pyruvate + H+ + Lipoamide => CO2 + S-Acetyldihydrolipoamide  (cytosol)
   Genes: efal:FH779_02465 or efal:FH779_00940

6. Pled (rxn26310_c), EC 2.7.7.65
   2 GTP <=> cdiGMP + 2 PPi + 2 H+  (cytosol)
   Genes: mpy:Mpsy_3013 or alp:LPB137_03155 or acp:A2cp1_1566 or twi:Thewi_2388 or mgm:Mmc1_2943 or cpaf:C6V80_04745 or ade:Adeh_3473 or gca:Galf_1641 or cdrk:B9W14_11475 or cbol:CGC65_22630 or ahs:AHALO_0538

7. Phosphodiesterase (Misleading) (rxn26073_c), EC 3.1.4.52
   H2O + cdiGMP <=> 5'-Phosphoguanylyl(3'->5')guanosine + H+  (cytosol)
   Genes: vcx:VAA049_1151 or vcf:IR04_13480

8. Malate Oxidase (rxn20161_c), EC 1.1.3.3
   O2 + L-Malate => H2O2 + Oxaloacetate  (cytosol)
   Genes: efal:FH779_13995

9. 4-(phosphonooxy)threonine:NAD oxidoreductase (rxn11663_c), EC 1.1.1.262
   NAD + 4-(Phosphonooxy)-threonine => NADH + CO2 + 3-Amino-2-oxopropyl phosphate  (cytosol)
   Genes: rhj:HZY79_12550 or cnr:EB819_00230

10. (FeFe)-hydrogenase (rxn35454_c), EC 1.12.7.2, 1.12.99.-
   2 Reducedferredoxin + 2 H+ <=> 2 Oxidizedferredoxin + H2  (cytosol)
   Genes: hut:Huta_2228 or hti:HTIA_2019 or thg:TCELL_1277

11. L Glutamate Ferredoxin Oxidoreductase Transaminating (rxn31383_c)
   10 2-Oxoglutarate + 10 L-Glutamine + 20 H+ + 7 Reducedferredoxin <=> 20 L-Glutamate + 7 Oxidizedferredoxin  (cytosol)

12. Protein biosynthesis (protein_rxn)
   0.5 L-Alanine + 0.25 L-Arginine + 0.5 L-Asparagine + 0.5 L-Aspartate + 0.05 L-Cysteine + 0.25 L-Glutamine + 0.5 L-Glutamate + 0.5 Glycine + 0.05 L-Histidine + 0.5 L-Isoleucine + 0.5 L-Leucine + 0.5 L-Lysine + 0.25 L-Methionine + 0.5 L-Phenylalanine + 0.25 L-Proline + 0.5 L-Serine + 0.5 L-Threonine + 0.05 L-Tryptophan + 0.25 L-Tyrosine + 0.5 L-Valine + H2O + 20 ATP => Protein biosynthesis + 20 ADP + 20 Phosphate  (cytosol)

13. Biomass Reaction (biomass_GmNeg)
   0.4 Protein biosynthesis + 0.15 RNA transcription + 0.05 DNA replication + 0.05 Lipid + 0.2 Cofactor Pool + 20 H2O + 20 ATP => Biomass + 20 ADP + 20 Phosphate  (cytosol)

14. Zeta Carotene Hydrogen Donor Oxygen Oxidoreductase (rxn31452_c)
   Neurosporene + H2 => zeta-Carotene  (cytosol)
   Genes: efal:FH779_06990

15. rxn41598_c, EC 1.18.6.2
   40 H2O + 40 ATP + N2 + 12 Reduced-ferredoxins <=> 40 ADP + 40 Phosphate + 2 NH3 + 26 H+ + 3 H2 + 12 Oxidized-ferredoxins  (cytosol)

16. ATP:N-acetyl-D-hexosamine 1-phosphotransferase (rxn15880_c), EC 2.7.1.162
   N-Acetyl-D-hexosamine + ATP <=> 2-acetamido-2-deoxy-1-O-phosphonato-alpha-D-glucopyranose + ADP + H+  (cytosol)
   Genes: arca:HC352_08700

17. ATP:N-acetyl-D-glucosamine 1-phosphotransferase (rxn15882_c), EC 2.7.1.162
   N-Acetyl-beta-D-glucosamine + ATP <=> ADP + H+ + 2-acetamido-2-deoxy-1-O-phosphonato-alpha-D-glucopyranose  (cytosol)
   Genes: efal:FH779_05075 or lacs:H4075_01895 or metg:HT051_00430

18. N-Acetylmuramoyl-Ala amidohydrolase (rxn02875_c), EC 3.5.1.28
   N-Acetylmuramoyl-Ala + H2O <=> N-Acetyl-D-muramoate + L-Alanine  (cytosol)
   Genes: roc:HF520_02550 or cth:Cthe_0605 or pcr:Pcryo_0212 or afla:FHG64_01435 or lys:LBYS11_15145 or efal:FH779_12905 or asm:MOUSESFB_0218 or efal:FH779_05005 or tpz:Tph_c18470 or non:NOS3756_29020 or efal:FH779_05015 or kur:ASO14_903 or ssr:SALIVB_1124

19. O3-Acetyl-L-serine acetate-lyase (adding hydrogen sulfide) (rxn33241_c), EC 2.5.1.47, 2.5.1.49
   H2S2O3 + O-Acetyl-L-serine + trdrd <=> Sulfite + Acetate + H+ + L-Cysteine + trdox  (cytosol)
   Genes: pfla:Pflav_073950 or efal:FH779_16190 or efal:FH779_16765 or bph:Bphy_7479

20. Hydrogen Sulfide Nadp Oxidoreductase (rxn31408_c)
   3 H2O + NADP + H2S <=> NADPH + 5 H+ + Sulfite  (cytosol)
   Genes: mtun:MTUNDRAET4_0241.2 or efal:FH779_11850 or efal:FH779_11845 or ppb:PPUBIRD1_0911 or psw:LK03_01850 or efal:FH779_15375

21. ATP:adenylylsulfate 3'-phosphotransferase (rxn03372_c), EC 2.7.1.25
   Adenylylselenate + ATP <=> 3'-Phosphoadenylylselenate + ADP + H+  (cytosol)
   Genes: tmo:TMO_0687 or age:AA314_06455 or asz:ASN_3690 or dex:HWD60_19045 or noa:BKM31_10935 or thal:A1OE_1320 or aol:S58_11700

22. Reduced-Riboflavin:Nad+ Oxidoreductase (rxn08521_c), EC 1.5.1.30, 1.5.1.41
   Riboflavin + NADH + 2 H+ <=> Reduced riboflavin + NAD  (cytosol)
   Genes: lgl:AO203_03915 or lac:LBA1834 or lje:BUE77_07800

23. Fadh2:Nad+ Oxidoreductase (rxn08458_c), EC 1.5.1.37
   NADH + FAD + H+ <=> NAD + FADH2  (cytosol)
   Genes: lgl:AO203_03915 or lac:LBA1834 or lje:BUE77_07800

24. NADH:(quinone-acceptor) oxidoreductase (rxn06429_c), EC 1.6.5.2
   Vitamin K + NADH + H+ <=> Reduced Vitamin K + NAD  (cytosol)
   Genes: btn:BTF1_23345 or efal:FH779_06450 or dat:HRM2_16600 or mgk:FSB76_12700 or efal:FH779_05575

25. Udp-N-Acetyl-D-Galactosamine:D-Glucuronyl-N-Acetyl-1,3-Beta-D-Galactosaminylproteoglycan Beta-1,4-N-Acetylgalactosaminyltransferase (rxn06741_c), EC 2.4.1.175
   D-Glucuronyl-N-acetyl-1,3-beta-D-galactosaminylproteoglycan + UDP-N-acetyl-D-galactosamine <=> N-Acetyl-beta-D-galactosaminyl-1,4-beta-D-glucuronyl-N-acetyl-1,3- beta-D-galactosaminylproteoglycan + UDP  (cytosol)
   Genes: cph:Cpha266_2341 or ifl:C1H71_08995 or aym:YM304_30210

26. Aconitate Hydratase, Glyoxysome (rxn35518_c), EC 4.2.1.3
   Citrate <=> Isocitrate  (cytosol)
   Genes: hyf:DTO96_101282 or efal:FH779_00600 or efal:FH779_00605

27. Nicotinate Nucleotide Pyrophosphate Phosphoribosyltransferase Carboxylating (rxn31437_c)
   H+ + 5 PRPP + 3 Quinolinate => 13 CO + 6 PPi + 3 Nicotinate ribonucleotide  (cytosol)
   Genes: efal:FH779_15875

28. Udp Glucose Nad 6 Oxidoreductase (rxn31394_c)
   H2O + NAD + UDP-glucose => NADH + 4 H+ + UDPglucuronate  (cytosol)
   Genes: efal:FH779_01720

29. Alpha-D-Glucuronate:N-Acetyl-Beta-D-Galactosaminyl-(1->4)-Beta-D-Glucuronosyl-Proteoglycan 3-Beta-Glucuronosyltransferase (rxn07241_c), EC 2.4.1.226
   N-Acetyl-beta-D-galactosaminyl-(1->4)-beta-D- glucuronosylproteoglycan + UDPglucuronate <=> beta-D-Glucuronosyl-(1->3)-N-acetyl-beta-D-galactosaminyl-(1->4)- beta-D-glucuronosylproteoglycan + UDP  (cytosol)
   Genes: cph:Cpha266_2341 or ifl:C1H71_08995 or aym:YM304_30210

30. Se-Adenosylselenohomocysteine hydrolase (rxn03378_c), EC 3.3.1.1
   Se-Adenosylselenohomocysteine + H2O <=> Selenohomocysteine + Adenosine  (cytosol)
   Genes: efal:FH779_01345

31. L-Serine hydro-lyase (adding homocysteine) (rxn03380_c), EC 4.2.1.22
   L-Serine + Selenohomocysteine <=> H2O + Selenocystathionine  (cytosol)
   Genes: efal:FH779_04045 or efal:FH779_12460

32. Cytochrome C Oxidase (rxn33884_c), EC 1.7.2.1, 1.9.3.1
   4 Cytochrome c2+ + O2 + 4 H+ <=> 4 Cytochrome c3+ + 2 H2O  (cytosol)
   Genes: adi:B5T_01138 or nph:NP_2456A or mrb:Mrub_0246 or hhy:Halhy_4875 or pse:NH8B_3846

33. dTDPglucose 4-epimerase (rxn32605_c), EC 5.1.3.2
   dTDPglucose <=> dTDP-galactose  (cytosol)
   Genes: efal:FH779_13300 or spkc:KC8_18275 or nbv:T478_0133

34. Methanol Hydrogen Peroxide Oxidoreductase (rxn31397_c), EC 1.11.1.21, 1.11.1.6, 1.11.1.7
   Methanol + H2O2 => Formaldehyde + 2 H2O  (cytosol)
   Genes: efal:FH779_08700 or efal:FH779_03685 or efal:FH779_07410

35. tRNA containing 5-carboxymethylaminomethyl-2-thiouridine:oxygenoxidoreductase (rxn13976_c), EC 1.5.3.-
   tRNA containing cnm5s2U + H2O + O2 <=> tRNA containing 5-aminomethyl-2-thiouridine + H2O2 + Glyoxalate  (cytosol)
   Genes: lbj:LBJ_0297

36. S-adenosyl-L-methionine:tRNA 5-methylaminomethyl-2-thiouridinemethyltransferase (rxn14216_c), EC 2.1.1.61
   tRNA containing 5-aminomethyl-2-thiouridine + S-Adenosyl-L-methionine <=> tRNA containing 5-methylaminomethyl-2-thiouridylate + S-Adenosyl-homocysteine + H+  (cytosol)
   Genes: lbj:LBJ_0297

37. Os03g0599800 protein (rxn21936_c), EC 5.4.99.30
   UDP-L-arabinofuranose <=> UDP-L-arabinose  (cytosol)
   Genes: efal:FH779_01845

38. Alpha-Amylase, Amy3, Putative / 1,4-Alpha-D-Glucan Glucanohydrolase, Putative (rxn31228_c), EC 3.2.1.1
   Starch <=> Dextrin  (cytosol)
   Genes: efal:FH779_01430 or grl:LPB144_01635 or afl:Aflv_2188

39. [enzyme]-S-sulfanylcysteine:tRNA-uridine sulfurtransferase(ATP-hydrolysing) (rxn14132_c), EC 2.8.1.4
   tRNA uridine + C15812 + ATP <=> tRNA containing s2U + C15811 + PPi + AMP  (cytosol)
   Genes: efal:FH779_03105 or orh:Ornrh_0608

40. R05617_c (rxn31476_c)
   14 Farnesylfarnesylgeraniol + 37 1-4-Dihydroxy-2-naphthoate <=> 47 2dmmq7 + 27 CO2 + 14 PPi + 135 H+  (cytosol)
   Genes: efal:FH779_11500

41. 3'(2'),5'-BISPHOSPHATE-NUCLEOTIDASE-RXN (rxn32810_c), EC 3.1.3.7
   Adenosine 3-5-bisphosphate + H2O => Phosphate + AMP  (cytosol)
   Genes: dal:Dalk_2742 or efal:FH779_10315 or kst:KSMBR1_2007

42. 2-dehydro-L-idonate:NADP+ 5-oxidoreductase (rxn15833_c), EC 1.1.1.274
   2-Dehydro-D-galactonate + NADP <=> 2,5-diketo-D-gluconate + NADPH + H+  (cytosol)
   Genes: cjt:EG359_19780

43. 4-amino-4-deoxy-alpha-L-arabinopyranosyl ditrans,octacis-undecaprenyl phosphate:KDO2-lipid A 4-amino-4-deoxy-alpha-L-arabinopyranosyltransferase (rxn16623_c), EC 2.4.2.43
   kdo2-lipid a + Undecaprenyl phosphate alpha-L-Ara4N <=> alpha-Kdo-(2->4)-alpha-Kdo-(2->6)-[4-P-L-Ara4N]-lipid A + (2Z,6Z,10Z,14Z,18Z,22Z,26Z,30Z,34E,38E)-3,7,11,15,19,23,27,31,35,39,43-undecamethyltetratetraconta-2,6,10,14,18,22,26,30,34,38,42-undecaen-1-yl phosphate  (cytosol)
   Genes: oaq:DZC78_05535 or alm:AO498_13515

44. UDP-glucose:ditrans,octacis-undecaprenyl-phosphate glucose phosphotransferase (rxn16485_c), EC 2.7.8.31
   (2Z,6Z,10Z,14Z,18Z,22Z,26Z,30Z,34E,38E)-3,7,11,15,19,23,27,31,35,39,43-undecamethyltetratetraconta-2,6,10,14,18,22,26,30,34,38,42-undecaen-1-yl phosphate + UDP-glucose <=> alpha-D-Glucopyranosyl-diphospho-ditrans,octacis-undecaprenol + UMP  (cytosol)
   Genes: pbor:BSF38_00473 or psin:CAK95_10775 or btho:Btheta7330_02882

45. Undecaprenyl Phosphate-Alpha-L-Ara4N Transferase (rxn22826_c), EC 2.4.2.43
   Lipid IV(A) + Undecaprenyl phosphate alpha-L-Ara4N <=> Lipid IIA + (2Z,6Z,10Z,14Z,18Z,22Z,26Z,30Z,34E,38E)-3,7,11,15,19,23,27,31,35,39,43-undecamethyltetratetraconta-2,6,10,14,18,22,26,30,34,38,42-undecaen-1-yl phosphate  (cytosol)
   Genes: oaq:DZC78_05535 or alm:AO498_13515

46. Undecaprenyl Phosphate-Alpha-L-Ara4N Transferase (rxn22827_c), EC 2.4.2.43
   kdo2-lipid iva + Undecaprenyl phosphate alpha-L-Ara4N <=> 4'-alpha-L-Ara4N-alpha-KDO-(2->4)-alpha-KDO-(2->6)-lipid IVA + (2Z,6Z,10Z,14Z,18Z,22Z,26Z,30Z,34E,38E)-3,7,11,15,19,23,27,31,35,39,43-undecamethyltetratetraconta-2,6,10,14,18,22,26,30,34,38,42-undecaen-1-yl phosphate  (cytosol)
   Genes: oaq:DZC78_05535 or alm:AO498_13515

47. CTP:tRNA cytidylyltransferase (rxn16221_c), EC 2.7.7.72
   tRNA with a 3' cytidine + CTP <=> tRNA with a 3' CC + PPi + H+  (cytosol)
   Genes: gfo:GFO_2283 or xop:PXO_04446 or dbr:Deba_1209

48. ATP:tRNA adenylyltransferase (rxn16223_c), EC 2.7.7.72
   tRNA with a 3' CC + ATP <=> tRNA with a 3' CCA end + PPi + H+  (cytosol)
   Genes: gfo:GFO_2283 or xop:PXO_04446 or dbr:Deba_1209

49. tRNA-guanine:queuine tRNA-ribosyltransferase (rxn06485_c), EC 2.4.2.29
   Base Q + tRNA guanine <=> tRNA queuine + Guanine  (cytosol)
   Genes: psf:PSE_3210 or efal:FH779_15940

50. 2-Propyn-1-al:NAD+ oxidoreductase (rxn32956_c), EC 1.2.1.3
   2-Propyn-1-al + H2O + NAD <=> Propynoate + NADH + 2 H+  (cytosol)
   Genes: efal:FH779_10450 or efal:FH779_08560 or sld:T261_0279

51. 3alpha,7alpha-Dihydroxy-5beta-cholestan-26-al:NAD+ oxidoreductase (rxn33557_c), EC 1.2.1.3
   3alpha,7alpha-Dihydroxy-5beta-cholestan-26-al + H2O + NAD <=> 3alpha,7alpha-Dihydroxy-5beta-cholestanate + NADH + 2 H+  (cytosol)
   Genes: efal:FH779_10450 or efal:FH779_08560 or sld:T261_0279

52. acetyl-CoA:phosphinothricin N-acetyltransferase (rxn15875_c), EC 2.3.1.183
   L-2-Amino-4-(hydroxymethylphosphinyl)butanoate + Acetyl-CoA <=> N-Acetylphinothricin + CoA + H+  (cytosol)
   Genes: vct:JV59_32675

53. N-acyl-L-homoserine-lactone lactonohydrolase (rxn14399_c), EC 3.1.1.81
   N-Acyl-L-homoserine lactone + H2O <=> N-Acyl-L-homoserine + H+  (cytosol)
   Genes: sacd:HS1genome_2193 or cmd:B841_09425 or efal:FH779_06565

54. Monocarboxylic acid amide amidohydrolase (rxn06522_c), EC 3.5.1.4
   Monocarboxylic acid amide + H2O <=> NH3 + Carboxylic acid  (cytosol)
   Genes: fbt:D770_25305 or lagg:B0E33_10030

55. CrtZ (rxn28804_c), EC 1.14.13.129
   beta-Carotene + 2 NADH + 2 O2 + 2 H+ => Zeaxanthin + 2 H2O + 2 NAD  (cytosol)
   Genes: efal:FH779_06970

56. Histidinol dehydrogenase (rxn28381_c), EC 1.1.1.23
   H2O + 2 NAD + L-Histidinol <=> 2 NADH + 3 H+ + L-Histidine  (cytosol)
   Genes: efal:FH779_15320

57. Atp:L-Selenomethione S-Adenosyltransferase (rxn03264_c), EC 2.5.1.6
   H2O + ATP + Selenomethionine <=> Se-Adenosylselenomethionine + Phosphate + PPi + H+  (cytosol)
   Genes: efal:FH779_10655

58. (S)-2-Acetolactate pyruvate-lyase (carboxylating) (rxn34626_c), EC 2.2.1.6
   Pyruvate + 2-Hydroxyethyl-ThPP <=> (2S)-2-hydroxy-2-methyl-3-oxobutanoate + TPP  (cytosol)
   Genes: rub:GBA63_11955 or efal:FH779_16390 or efal:FH779_16395

59. (S)-2-Aceto-2-hydroxybutanoate pyruvate-lyase (carboxylating) (rxn31792_c), EC 2.2.1.6
   2-Oxobutyrate + 2-Hydroxyethyl-ThPP <=> 2-Aceto-2-hydroxybutanoate + TPP  (cytosol)
   Genes: rub:GBA63_11955 or efal:FH779_16390 or efal:FH779_16395

60. 2-Acetolactate pyruvate-lyase (carboxylating) (rxn33391_c), EC 2.2.1.6
   Pyruvate + 2-Hydroxyethyl-ThPP <=> TPP + ALCTT  (cytosol)
   Genes: rub:GBA63_11955 or efal:FH779_16390 or efal:FH779_16395

61. (5-L-Glutamyl)-Peptide:Se-Methylselenocysteine 5-Glutamyltransferase (rxn06817_c), EC 2.3.2.2
   Se-Methylselenocysteine + (5-L-Glutamyl)-peptide <=> 5-L-Glutamyl-Se-methylselenocysteine + Peptide  (cytosol)
   Genes: efal:FH779_15105

62. gamma-glutamyltranspeptidase family protein (rxn31675_c), EC 2.3.2.2
   Leukotriene C4 + H2O <=> LTD4 + 2-Aminoglutaric acid  (cytosol)
   Genes: efal:FH779_15105

63. Gamma Glutamyl Beta Aminopropiononitrile Amidohydrolase (rxn31443_c)
   2-Aminoglutaric acid + H+ + L-3-Cyanoalanine => gamma-Glutamyl-3-aminopropiononitrile + H2O + CO2  (cytosol)
   Genes: efal:FH779_15105

64. Glycodeoxycholate amidohydrolase (rxn03094_c), EC 3.5.1.24
   Glycodeoxycholate + H2O <=> Deoxycholate + Glycine  (cytosol)
   Genes: ops:A8A54_06885

65. Taurodeoxycholate amidohydrolase (rxn03095_c), EC 3.5.1.24
   Taurodeoxycholate + H2O <=> Taurine + Deoxycholate  (cytosol)
   Genes: ops:A8A54_06885

66. Protein N6 Octanoyl Lysine Sulfur Sulfurtransferase (rxn31528_c)
   2 S + S-Adenosyl-L-methionine + Protein N6-(octanoyl)lysine <=> L-Methionine + H+ + 5'-Deoxyadenosine + Protein N6-(lipoyl)lysine  (cytosol)
   Genes: efal:FH779_13320

67. DNA replication (dna_rxn)
   dATP + 0.5 dCTP + TTP + 0.5 dGTP + 4 ATP + H2O => DNA replication + 4 ADP + 4 Phosphate + PPi  (cytosol)

68. palmitoyl-UDP-glucosyltransferase (monoglucosyl) (rxn10280_c)
   1,2-Diacyl-sn-glycerol dihexadecanoyl + UDP-glucose <=> Monoglucosyl-1,2 dipalmitoylglycerol + UDP  (cytosol)

69. palmitoyl-UDP-glucosyltransferase (diglucosyl) (rxn10271_c)
   UDP-glucose + Monoglucosyl-1,2 dipalmitoylglycerol <=> Diglucosyl-1,2 dipalmitoylglycerol + UDP  (cytosol)

70. Lipid composition (lipid_rxn)
   0.005 Phosphatidylglycerophosphate ditetradecanoyl + 0.005 Phosphatidylglycerophosphate dihexadecanoyl + 0.005 Phosphatidylglycerol dioctadecanoyl + 0.005 Diglucosyl-1,2 dipalmitoylglycerol + 0.005 Diglucosyl-1,2 dimyristoylglycerol + 0.005 Monoglucosyl-1,2 dipalmitoylglycerol + 0.005 Monoglucosyl-1,2 dimyristoylglycerol => Lipid  (cytosol)

71. CDP-Diacylglycerol pyrophostatase (n-C14:0) (rxn08200_c), EC 3.6.1.26
   CDP-1,2-ditetradecanoylglycerol + H2O <=> 1,2-ditetradecanoyl-sn-glycerol 3-phosphate + CMP + H+  (cytosol)

72. diacylglycerol kinase (n-C14:0) (rxn08295_c), EC 2.7.1.107
   1,2-Diacyl-sn-glycerol ditetradecanoyl + ATP <=> ADP + 1,2-ditetradecanoyl-sn-glycerol 3-phosphate  (cytosol)

73. 1-tetradecanoyl-sn-glycerol 3-phosphate O-acyltransferase (n-C14:0) (rxn08084_c), EC 2.3.1.51
   1-tetradecanoyl-sn-glycerol 3-phosphate + H+ + Myristoyl-ACP <=> 1,2-ditetradecanoyl-sn-glycerol 3-phosphate + ACP  (cytosol)

74. glycerol-3-phosphate acyltransferase (C14:0) (rxn08547_c), EC 2.3.1.15
   Glycerol-3-phosphate + Myristoyl-ACP <=> 1-tetradecanoyl-sn-glycerol 3-phosphate + ACP  (cytosol)

75. CDP-Diacylglycerol pyrophostatase (n-C18:0) (rxn08204_c), EC 3.6.1.26
   CDP-1,2-dioctadecanoylglycerol + H2O <=> 1,2-dioctadecanoyl-sn-glycerol 3-phosphate + CMP + H+  (cytosol)

76. Phospholipase A2 (phosphatidate, n-C18:0) (periplasm) (rxn09149_c), EC 3.1.1.4
   H2O + 1,2-dioctadecanoyl-sn-glycerol 3-phosphate <=> ocdca + 1-octadecanoyl-sn-glycerol 3-phosphate + 2 H+  (cytosol)

77. Lysophospholipase L1 (2-acylglycerophosphotidate, n-C18:0) (periplasm) (rxn08801_c), EC 3.1.1.5
   H2O + 1-octadecanoyl-sn-glycerol 3-phosphate <=> H+ + Glycerol-3-phosphate + ocdca  (cytosol)

78. Lysophospholipase L2 (2-acylglycerophosphotidate, n-C16:0) (rxn08820_c), EC 3.1.1.5
   H2O + 2-hexadecanoyl-sn-glycerol 3-phosphate <=> 2 H+ + Glycerol-3-phosphate + Palmitate  (cytosol)

79. Phosphatidylglycerol synthase (n-C14:0) (rxn09109_c), EC 2.7.8.5
   Glycerol-3-phosphate + CDP-1,2-ditetradecanoylglycerol <=> CMP + Phosphatidylglycerophosphate ditetradecanoyl  (cytosol)

80. Phosphatidylglycerol synthase (n-C16:0) (rxn09111_c), EC 2.7.8.5
   Glycerol-3-phosphate + CDP-1,2-dihexadecanoylglycerol <=> CMP + Phosphatidylglycerophosphate dihexadecanoyl  (cytosol)

81. Phosphatidylglycerol synthase (n-C18:0) (rxn09113_c), EC 2.7.8.5
   Glycerol-3-phosphate + CDP-1,2-dioctadecanoylglycerol <=> CMP + Phosphatidylglycerophosphate dioctadecanoyl  (cytosol)

82. phosphatidylglycerol phosphate phosphatase (n-C18:0) (rxn09106_c), EC 3.1.3.27
   Phosphatidylglycerophosphate dioctadecanoyl + H2O <=> Phosphate + H+ + Phosphatidylglycerol dioctadecanoyl  (cytosol)

83. Phospholipase A1 (phosphatidate, n-C16:0) (periplasm) (rxn09126_c), EC 3.1.1.32
   1,2-dihexadecanoyl-sn-glycerol 3-phosphate + H2O <=> 2-hexadecanoyl-sn-glycerol 3-phosphate + H+ + Palmitate  (cytosol)

84. Fatty acid oxidation (n-C16:0) (rxn10104_c)
   7 NADH + PPi + AMP + 8 Acetyl-CoA + 8 H+ + 7 FADH2 => 7 H2O + ATP + 7 NAD + 8 CoA + 7 FAD + Palmitate  (cytosol)

85. Cofactor Pool (cofactor_rxn)
   0.005 Na+ + 0.005 Ca2+ + 0.005 K+ + 0.005 BIOT + 0.005 PAN + 0.005 Pyridoxol + 0.005 Folate + 0.005 Nicotinamide + 0.005 ABEE + 0.005 Riboflavin + 0.005 Thiamin + 0.005 Co2+ + 0.005 Mn2+ + 0.005 Mg + 0.005 Fe2+ + 0.005 Cl- + 0.005 Acetyl-CoA + 0.0005 CoA + 0.0005 FAD + 0.005 NAD + 0.005 NADH + 0.005 NADP + 0.005 NADPH + 0.005 ATP + 0.005 ADP + 0.5 Phosphate + 0.005 PPi + 0.005 GTP + 0.005 GDP => Cofactor Pool  (cytosol)

86. Sodium Pump (rxn18910_c), EC 3.6.3.9, 7.2.2.l
   H2O [extracellular] + ATP [cytosol] + 2 K+ [extracellular] + 3 Na+ [extracellular] <=> ADP [cytosol] + Phosphate [cytosol] + H+ [cytosol] + 2 K+ [cytosol] + 3 Na+ [cytosol]

87. myristoyl-UDP-glucosyltransferase (monoglucosyl) (rxn10281_c)
   UDP-glucose + 1,2-Diacyl-sn-glycerol ditetradecanoyl <=> UDP + Monoglucosyl-1,2 dimyristoylglycerol  (cytosol)

88. myristoyl-UDP-glucosyltransferase (diglucosyl) (rxn10272_c)
   Monoglucosyl-1,2 dimyristoylglycerol + UDP-glucose <=> Diglucosyl-1,2 dimyristoylglycerol + UDP  (cytosol)

89. CDP-Diacylglycerol pyrophostatase (n-C16:0) (rxn08202_c), EC 3.6.1.26
   CDP-1,2-dihexadecanoylglycerol + H2O <=> CMP + H+ + 1,2-dihexadecanoyl-sn-glycerol 3-phosphate  (cytosol)

90. diacylglycerol kinase (n-C16:0) (rxn34879_c), EC 2.7.1.107
   ATP + 1,2-Diacyl-sn-glycerol dihexadecanoyl <=> ADP + 1,2-dihexadecanoyl-sn-glycerol 3-phosphate  (cytosol)

91. Fatty acid oxidation (octadecanoate) (rxn10106_c)
   8 NADH + PPi + AMP + 9 Acetyl-CoA + 9 H+ + 8 FADH2 => 8 H2O + ATP + 8 NAD + 9 CoA + 8 FAD + ocdca  (cytosol)

92. RNA transcription (rna_rxn)
   0.5 CTP + 0.5 UTP + 2 ATP + 0.5 GTP + H2O => RNA transcription + 2 ADP + 2 Phosphate + PPi  (cytosol)

93. Fatty acid oxidation (Dodecanoate, Lauric Acid, C12:0) (rxn30478_c)
   5 NADH + PPi + AMP + 6 Acetyl-CoA + 6 H+ + 5 FADH2 => 5 H2O + ATP + 5 NAD + 6 CoA + 5 FAD + ddca  (cytosol)

94. biotin carboxylase (rxn34708_c), EC 6.3.4.14
   Holo-[carboxylase] + ATP + H2CO3 <=> Carboxybiotin-carboxyl-carrier protein + ADP + Phosphate + H+  (cytosol)
   Genes: efal:FH779_12945

95. Acetyl-Coa Carboxylase (Biotin-Dependent) (rxn34705_c), EC 6.4.1.2
   Acetyl-CoA + Carboxybiotin-carboxyl-carrier protein <=> Malonyl-CoA + Holo-[carboxylase]  (cytosol)
   Genes: efal:FH779_13615 or efal:FH779_04350

96. B-Galactosidase (rxn29965_c), EC 3.2.1.108, 3.2.1.23
   D-Glucose + Galactose => LACT + H2O  (cytosol)
   Genes: psn:Pedsa_3402

97. Cyanoglycoside glucohydrolase (rxn32425_c), EC 3.2.1.21
   Cyanoglycoside + H2O <=> Cyanohydrin + D-Glucose  (cytosol)
   Genes: lxy:O159_27230 or bis:DXK01_002960 or efal:FH779_07720

98. UDPglucose:(S)-4-hydroxymandelonitrile beta-D-glucosyltransferase (rxn06822_c), EC 2.4.1.178, 2.4.1.63, 2.4.1.85
   UDP-glucose + Cyanohydrin <=> Cyanoglycoside + UDP  (cytosol)